Pathway: Nitrogen metabolism - Delphinapterus leucas (beluga whale)
KEGG pathway dle00910
Organism: Delphinapterus leucas (beluga whale) (Eukaryotes > Animals > Mammals > Artiodactyla)
Genes are placed on KEGG's reference pathway by orthology. The organism may not use every step.
Class: Metabolism > Energy metabolism

## Reactions
- Ammonia => Carbamoyl phosphate. 2 ATP + Ammonia + CO2 + H2O <=> 2 ADP + Orthophosphate + Carbamoyl phosphate (R00149, EC 6.3.4.16). Catalysed by carbamoyl-phosphate synthase (ammonia): CPS1 (111171789).
- Ammonia => L-Glutamine. ATP + L-Glutamate + Ammonia <=> ADP + Orthophosphate + L-Glutamine (R00253, EC 6.3.1.2). Catalysed by glutamine synthetase: GLUL (111165660).
- L-Glutamate <=> Ammonia. L-Glutamate + NAD+ + H2O <=> 2-Oxoglutarate + Ammonia + NADH + H+ (R00243, EC 1.4.1.3). Catalysed by glutamate dehydrogenase (NAD(P)+): 111167459, GLUD1 (111168761).
- L-Glutamate <=> Ammonia. L-Glutamate + NADP+ + H2O <=> 2-Oxoglutarate + Ammonia + NADPH + H+ (R00248, EC 1.4.1.3). Catalysed by glutamate dehydrogenase (NAD(P)+): 111167459, GLUD1.
- CO2 => HCO3-. HCO3- + H+ <=> CO2 + H2O (R10092, EC 4.2.1.1). Catalysed by carbonic anhydrase: CA3 (111164949), CA13 (111164954), CA1 (111164958), CA14 (111169771), CA12 (111177693), CA5A (111179415), CA7 (111179666), CA8 (111185607), CA6 (111187246), CA9 (111188069), 115804098; carbonic anhydrase 2: CA2 (111164950); carbonic anhydrase 4: CA4 (111163770).
